Organism: Cicer arietinum
Source: PlantRegMap
Method: promoter motif matches that lie in conserved elements or pass the FunTFBS conservation filter

Targets with a functional binding site (FunTFBS) (139):
LOC101491794, LOC101509171, LOC101493851, LOC101508553, LOC101501105, LOC101488329, LOC101496274, LOC101509355, LOC101507744, LOC101505923, LOC101494271, LOC101512047, LOC101495023, LOC101508742, LOC101490770, LOC101514117, LOC101504333, LOC101505168, LOC101503337, LOC101508468, LOC101508727, LOC101497846, LOC101505043, LOC101491052, LOC101495834,
LOC101491085, LOC101489415, LOC101513233, LOC101504844, LOC101506182, LOC101509704, LOC101510997, LOC101500089, LOC101508986, LOC101504565, LOC101513586, LOC101512782, LOC101488801, LOC101507698, LOC101491896, LOC101514793, LOC101514067, LOC101505612, LOC101511818, LOC101491982, LOC101490551, LOC101493675, LOC101515389, LOC101493489, LOC101495079,
LOC101497451, LOC101492964, LOC101497871, LOC101493063, LOC101488625, LOC101490252, LOC101508950, LOC101502512, LOC105852480, LOC101494088, LOC101502682, LOC101492399, LOC101494954, LOC101515427, LOC101497252, LOC101510209, LOC101513564, LOC101503583, LOC101500944, LOC101511162, LOC101502470, LOC101499039, LOC101491245, LOC101515651, LOC101515359,
LOC101506999, LOC101495448, LOC101505965, LOC101504416, LOC101511557, LOC101509451, LOC101505943, LOC101493861, LOC101489008, LOC101490712, LOC101499518, LOC101498633, LOC101496077, LOC101491234, LOC101510262, LOC101514454, LOC101495488, LOC101497112, LOC101514307, LOC101499530, LOC101510220, LOC101502405, LOC101499127, LOC101498971, LOC101512130,
LOC101499482, LOC105851761, LOC101489870, LOC101506434, LOC101494179, LOC101514592, LOC101511878, LOC101496012, LOC101505246, LOC101495623, LOC101514518, LOC101513689, LOC101496149, LOC101509901, LOC101492333, LOC101502547, LOC101510492, LOC101515408, LOC101507748, LOC101506923, LOC101511702, LOC101497025, LOC101494315, LOC101502366, LOC101503512,
LOC101496984, LOC101509178, LOC101498664, LOC101490472, LOC101502949, LOC101502359, LOC101515397, LOC105851463, LOC101495346, LOC101504461, LOC101498980, LOC101503044, LOC101505314, LOC101496754

Targets with a motif in a conserved element (191):
CiarC_r003, LOC101488238, LOC101488378, LOC101488392, LOC101488441, LOC101488529, LOC101488588, LOC101488844, LOC101488846, LOC101489040, LOC101489193, LOC101489223, LOC101489454, LOC101489651, LOC101489893, LOC101490139, LOC101490207, LOC101490271, LOC101490462, LOC101490476, LOC101490725, LOC101490943, LOC101491010, LOC101491024, LOC101491227,
LOC101491439, LOC101491949, LOC101492070, LOC101492078, LOC101492099, LOC101492875, LOC101492899, LOC101493501, LOC101493571, LOC101493695, LOC101493720, LOC101493914, LOC101493991, LOC101494083, LOC101494174, LOC101494413, LOC101494557, LOC101494695, LOC101494725, LOC101494731, LOC101494933, LOC101494956, LOC101495135, LOC101495197, LOC101495262,
LOC101495284, LOC101495306, LOC101495326, LOC101495331, LOC101495599, LOC101495670, LOC101495849, LOC101496045, LOC101496073, LOC101496385, LOC101496441, LOC101496454, LOC101496627, LOC101496875, LOC101497020, LOC101497213, LOC101497427, LOC101497429, LOC101497487, LOC101497543, LOC101497632, LOC101498057, LOC101498138, LOC101498148, LOC101498370,
LOC101498435, LOC101498532, LOC101499079, LOC101499222, LOC101499497, LOC101499740, LOC101499809, LOC101499832, LOC101499852, LOC101499925, LOC101500052, LOC101500161, LOC101500382, LOC101500449, LOC101500694, LOC101500897, LOC101500991, LOC101501090, LOC101501205, LOC101501240, LOC101501472, LOC101501603, LOC101501726, LOC101501784, LOC101501802,
LOC101501900, LOC101502199, LOC101502509, LOC101502541, LOC101502686, LOC101502881, LOC101502916, LOC101502997, LOC101503094, LOC101503117, LOC101503152, LOC101503317, LOC101503444, LOC101503471, LOC101503743, LOC101503912, LOC101504010, LOC101504289, LOC101504545, LOC101504566, LOC101504579, LOC101504978, LOC101505088, LOC101505154, LOC101505227,
LOC101505469, LOC101505588, LOC101505641, LOC101505746, LOC101505866, LOC101506271, LOC101506415, LOC101506533, LOC101506594, LOC101506791, LOC101506805, LOC101506857, LOC101506977, LOC101507073, LOC101507221, LOC101507594, LOC101507599, LOC101508505, LOC101508512, LOC101508777, LOC101508904, LOC101509129, LOC101509149, LOC101509324, LOC101509737,
LOC101509750, LOC101509831, LOC101510087, LOC101510663, LOC101510950, LOC101511560, LOC101511706, LOC101511754, LOC101511772, LOC101512087, LOC101512167, LOC101512171, LOC101512631, LOC101513292, LOC101513610, LOC101513625, LOC101513858, LOC101513866, LOC101513884, LOC101513930, LOC101514160, LOC101514169, LOC101514174, LOC101514209, LOC101514376,
LOC101514483, LOC101514597, LOC101514768, LOC101514952, LOC101514996, LOC101515266, LOC101515771, LOC105851689, LOC105851876, LOC105851928, LOC105852014, LOC105852233, LOC105852478, ndhE, TRNAG-UCC, TRNAI-UAU

Regulon: LOC101506693 targets
Product: GATA transcription factor 25
